Pyrimidine catabolism in Alkaliphilus transvaalensis ATCC 700919
Subsystem of AGORA2 Alkaliphilus transvaalensis ATCC 700919, a genome-scale metabolic model of Alkaliphilus transvaalensis ATCC 700919, version 2.01. It holds 11 reactions and 8 genes.

reaction | equation | compartment | EC | gene rule | PMID
DCMPDA: DCMP Deaminase | dCMP + H2O + H+ ⇌ dUMP + Ammonium | cytosol | 3.5.4.12 | T335_RS0109655 | -
NTD1: 5-Nucleotidase (dUMP) | dUMP + H2O → Deoxyuridine + phosphate | cytosol | 3.1.3.5, 3.1.3.89 | (T335_RS0104815 or T335_RS21635) or T335_RS0112810 | -
NTD3: 5-Nucleotidase (dCMP) | dCMP + H2O → Deoxycytidine + phosphate | cytosol | 3.1.3.5, 3.1.3.89 | T335_RS0104815 or T335_RS21635 | -
DCYTD: Deoxycytidine Deaminase | Deoxycytidine + H2O + H+ → Deoxyuridine + Ammonium | cytosol | 3.5.4.5 | T335_RS0116835 or T335_RS0103540 | -
NTD4: 5-Nucleotidase (CMP) | CMP + H2O → Cytidine + phosphate | cytosol | 3.1.3.5, 3.1.3.91 | T335_RS21635 or T335_RS0104815 | -
CYTD: Cytidine Deaminase | Cytidine + H2O + H+ → Ammonium + Uridine | cytosol | 3.5.4.5 | T335_RS0116835 or T335_RS0103540 | -
PYNP2r: Pyrimidine-Nucleoside Phosphorylase (Uracil) | phosphate + Uridine ⇌ alpha-D-Ribose 1-phosphate + uracil | cytosol | 2.4.2.2, 2.4.2.3 | T335_RS0113015 | -
PYNP1r: pyrimidine nucleoside phosphorylase cytosine | cytosine + alpha-D-Ribose 1-phosphate ⇌ Cytidine + phosphate | cytosol | 2.4.2.2 | T335_RS0113015 | -
NTD5: 5-Nucleotidase (dTMP) | dTMP + H2O → phosphate + Thymidine | cytosol | 3.1.3.35, 3.1.3.5, 3.1.3.89 | T335_RS0104815 or T335_RS21635 | -
UP4GH: P1,P4-Bis(5-nucleosyl)-tetraphosphate nucleotidohydrolase | H2O + P1,P4-Bis(5-uridyl) tetraphosphate; UppppU ⇌ 2 H+ + UMP + UTP | cytosol | 3.6.1.17 | T335_RS0105865 | -
NTD2: 5-Nucleotidase (UMP) | H2O + UMP → phosphate + Uridine | cytosol | 3.1.3.5 | T335_RS21635 or T335_RS0104815 | -

Genes: T335_RS0116835, T335_RS0103540, T335_RS0109655, T335_RS0104815, T335_RS21635, T335_RS0112810, T335_RS0113015, T335_RS0105865